Purine metabolism - Bacteroides faecium
KEGG pathway bfc00230
Organism: Bacteroides faecium (Prokaryotes > Bacteria > Bacteroidota > Bacteroides)
Derived from the reference map by orthology, which does not show that the pathway is active here.
Class: Metabolism > Nucleotide metabolism

Guanine ribonucleotide biosynthesis, IMP => GDP,GTP (module M00050, complete in this genome):
(1) IMP => Xanthosine 5'-phosphate. IMP + NAD+ + H2O <=> Xanthosine 5'-phosphate + NADH + H+ (R01130, EC 1.1.1.205). Catalysed by IMP dehydrogenase: guaB (BacF7301_08500).
(2) Xanthosine 5'-phosphate => GMP. ATP + Xanthosine 5'-phosphate + Ammonia <=> AMP + Diphosphate + GMP (R01230, EC 6.3.5.2). Catalysed by GMP synthase (glutamine-hydrolysing): guaA (BacF7301_01130), guaA (BacF7301_11140). Alternatively: ATP + Xanthosine 5'-phosphate + L-Glutamine + H2O <=> AMP + Diphosphate + GMP + L-Glutamate (R01231, EC 6.3.5.2). Catalysed by GMP synthase (glutamine-hydrolysing): guaA.
(3) GMP <=> GDP. ATP + GMP <=> ADP + GDP (R00332, EC 2.7.4.8). Catalysed by guanylate kinase: gmk (BacF7301_25135).
(4) GDP <=> GTP. ATP + GDP <=> ADP + GTP (R00330, EC 2.7.4.6). Catalysed by nucleoside-diphosphate kinase: ndk (BacF7301_09325).

Adenine ribonucleotide biosynthesis, IMP => ADP,ATP (module M00049, complete in this genome):
(1) IMP => N6-(1,2-Dicarboxyethyl)-AMP. GTP + IMP + L-Aspartate <=> GDP + Orthophosphate + N6-(1,2-Dicarboxyethyl)-AMP (R01135, EC 6.3.4.4). Catalysed by adenylosuccinate synthase: BacF7301_24130.
(2) N6-(1,2-Dicarboxyethyl)-AMP => AMP. N6-(1,2-Dicarboxyethyl)-AMP <=> Fumarate + AMP (R01083, EC 4.3.2.2). Catalysed by adenylosuccinate lyase: purB (BacF7301_08620).
(3) AMP <=> ADP. ATP + AMP <=> 2 ADP (R00127, EC 2.7.4.3). Catalysed by adenylate kinase: BacF7301_11760.
(4) ADP <=> ATP. ATP + NDP <=> ADP + Nucleoside triphosphate (R00331, EC 2.7.4.6). Catalysed by nucleoside-diphosphate kinase: ndk.

De novo purine biosynthesis, PRPP + glutamine => IMP (module M00048, partly present):
(1) 5-Phospho-alpha-D-ribose 1-diphosphate + L-Glutamine => 5-Phosphoribosylamine. 5-Phosphoribosylamine + Diphosphate + L-Glutamate <=> L-Glutamine + 5-Phospho-alpha-D-ribose 1-diphosphate + H2O (R01072, EC 2.4.2.14). Catalysed by amidophosphoribosyltransferase: BacF7301_13165, BacF7301_20360.
(2) 5-Phosphoribosylamine => 5'-Phosphoribosylglycinamide. ATP + 5-Phosphoribosylamine + Glycine <=> ADP + Orthophosphate + 5'-Phosphoribosylglycinamide (R04144, EC 6.3.4.13). Catalysed by phosphoribosylamine---glycine ligase: purD (BacF7301_05465).
(3) 5'-Phosphoribosylglycinamide => 5'-Phosphoribosyl-N-formylglycinamide. 10-Formyltetrahydrofolate + 5'-Phosphoribosylglycinamide <=> Tetrahydrofolate + 5'-Phosphoribosyl-N-formylglycinamide (R04325, EC 2.1.2.2). Catalysed by phosphoribosylglycinamide formyltransferase 1: purN (BacF7301_06205). Alternatively: Formate + ATP + 5'-Phosphoribosylglycinamide <=> ADP + Orthophosphate + 5'-Phosphoribosyl-N-formylglycinamide (R06974, EC 6.3.1.21). Catalysed by phosphoribosylglycinamide formyltransferase 2: purT (BacF7301_19305).
(4) 5'-Phosphoribosyl-N-formylglycinamide => 2-(Formamido)-N1-(5'-phosphoribosyl)acetamidine. ATP + 5'-Phosphoribosyl-N-formylglycinamide + L-Glutamine + H2O <=> ADP + Orthophosphate + 2-(Formamido)-N1-(5'-phosphoribosyl)acetamidine + L-Glutamate (R04463, EC 6.3.5.3). Catalysed by phosphoribosylformylglycinamidine synthase: purL (BacF7301_23545).
(5) 2-(Formamido)-N1-(5'-phosphoribosyl)acetamidine => Aminoimidazole ribotide. ATP + 2-(Formamido)-N1-(5'-phosphoribosyl)acetamidine <=> ADP + Orthophosphate + Aminoimidazole ribotide (R04208, EC 6.3.3.1). Catalysed by phosphoribosylformylglycinamidine cyclo-ligase: BacF7301_10860.
(6) Aminoimidazole ribotide => 5-Carboxyamino-1-(5-phospho-D-ribosyl)imidazole. Reaction R07404. No gene is listed for this step.
(7) 5-Carboxyamino-1-(5-phospho-D-ribosyl)imidazole <=> 1-(5-Phospho-D-ribosyl)-5-amino-4-imidazolecarboxylate (R07405, EC 5.4.99.18). Catalysed by 5-(carboxyamino)imidazole ribonucleotide mutase: purE (BacF7301_01560).
(8) 1-(5-Phospho-D-ribosyl)-5-amino-4-imidazolecarboxylate <=> 1-(5'-Phosphoribosyl)-5-amino-4-(N-succinocarboxamide)-imidazole. ATP + 1-(5-Phospho-D-ribosyl)-5-amino-4-imidazolecarboxylate + L-Aspartate <=> ADP + Orthophosphate + 1-(5'-Phosphoribosyl)-5-amino-4-(N-succinocarboxamide)-imidazole (R04591, EC 6.3.2.6). Catalysed by phosphoribosylaminoimidazole-succinocarboxamide synthase: BacF7301_10905.
(9) 1-(5'-Phosphoribosyl)-5-amino-4-(N-succinocarboxamide)-imidazole <=> 1-(5'-Phosphoribosyl)-5-amino-4-imidazolecarboxamide. 1-(5'-Phosphoribosyl)-5-amino-4-(N-succinocarboxamide)-imidazole <=> Fumarate + 1-(5'-Phosphoribosyl)-5-amino-4-imidazolecarboxamide (R04559, EC 4.3.2.2). Catalysed by adenylosuccinate lyase: purB.
(10) 1-(5'-Phosphoribosyl)-5-amino-4-imidazolecarboxamide => 1-(5'-Phosphoribosyl)-5-formamido-4-imidazolecarboxamide. 10-Formyltetrahydrofolate + 1-(5'-Phosphoribosyl)-5-amino-4-imidazolecarboxamide <=> Tetrahydrofolate + 1-(5'-Phosphoribosyl)-5-formamido-4-imidazolecarboxamide (R04560, EC 2.1.2.3). Catalysed by phosphoribosylaminoimidazolecarboxamide formyltransferase / IMP cyclohydrolase: purH (BacF7301_08290), BacF7301_20625.
(11) 1-(5'-Phosphoribosyl)-5-formamido-4-imidazolecarboxamide <=> IMP. IMP + H2O <=> 1-(5'-Phosphoribosyl)-5-formamido-4-imidazolecarboxamide (R01127, EC 3.5.4.10). Catalysed by phosphoribosylaminoimidazolecarboxamide formyltransferase / IMP cyclohydrolase: purH, BacF7301_20625.

Deoxyribonucleotide biosynthesis, ADP/GDP/CDP/UDP => dATP/dGTP/dCTP/dUTP (module M00053, partly present):
(1) ADP => dADP. dADP + Thioredoxin disulfide + H2O <=> Thioredoxin + ADP (R02017, EC 1.17.4.1). Catalysed by ribonucleoside-diphosphate reductase alpha chain: BacF7301_00015.
(2) dADP <=> dATP. ATP + dADP <=> ADP + dATP (R01137, EC 2.7.4.6). Catalysed by nucleoside-diphosphate kinase: ndk.
(3) New starting compound: GDP => dGDP. dGDP + Thioredoxin disulfide + H2O <=> GDP + Thioredoxin (R02019, EC 1.17.4.1). Catalysed by ribonucleoside-diphosphate reductase alpha chain: BacF7301_00015.
(4) dGDP <=> dGTP. ATP + dGDP <=> ADP + dGTP (R01857, EC 2.7.4.6). Catalysed by nucleoside-diphosphate kinase: ndk.
(5) New starting compound: CDP => dCDP. dCDP + Thioredoxin disulfide + H2O <=> Thioredoxin + CDP (R02024, EC 1.17.4.1). Catalysed by ribonucleoside-diphosphate reductase alpha chain: BacF7301_00015.
(6) dCDP => dCTP. ATP + dCDP <=> ADP + dCTP (R02326, EC 2.7.4.6). Catalysed by nucleoside-diphosphate kinase: ndk.
(7) New starting compound: UDP => dUDP. dUDP + Thioredoxin disulfide + H2O <=> Thioredoxin + UDP (R02018, EC 1.17.4.1). Catalysed by ribonucleoside-diphosphate reductase alpha chain: BacF7301_00015.
(8) dUDP => dUTP. ATP + dUDP <=> ADP + dUTP (R02331, EC 2.7.4.6). Catalysed by nucleoside-diphosphate kinase: ndk.

Adenine ribonucleotide degradation, AMP => Urate (module M00958, partly present):
(1) AMP => IMP. Reaction R00181. No gene is listed for this step.
(2) IMP => Inosine. IMP + H2O <=> Inosine + Orthophosphate (R01126, EC 3.1.3.5). Catalysed by 5'-nucleotidase: BacF7301_01330; 5'/3'-nucleotidase: surE (BacF7301_09860).
(3) From the substrate of step 1: AMP => Adenosine. AMP + H2O <=> Adenosine + Orthophosphate (R00183, EC 3.1.3.5). Catalysed by 5'-nucleotidase: BacF7301_01330; 5'/3'-nucleotidase: surE.
(4) Adenosine => Inosine. Adenosine + H2O <=> Inosine + Ammonia (R01560, EC 3.5.4.4). Catalysed by adenosine deaminase: BacF7301_08385; purine-nucleoside/S-methyl-5'-thioadenosine phosphorylase / adenosine deaminase: pgeF (BacF7301_11770).
(5) Inosine <=> Hypoxanthine. Inosine + Orthophosphate <=> Hypoxanthine + alpha-D-Ribose 1-phosphate (R01863, EC 2.4.2.1). Catalysed by purine-nucleoside phosphorylase: BacF7301_24310; purine-nucleoside/S-methyl-5'-thioadenosine phosphorylase / adenosine deaminase: pgeF.
(6) Hypoxanthine => Xanthine. Reaction R01768 or R01769. No gene is listed for this step.
(7) Xanthine => Urate. Reaction R02103 or R02107. No gene is listed for this step.

Guanine ribonucleotide degradation, GMP => Urate (module M00959, partly present):
(1) GMP => Guanosine. GMP + H2O <=> Guanosine + Orthophosphate (R01227, EC 3.1.3.5). Catalysed by 5'-nucleotidase: BacF7301_01330; 5'/3'-nucleotidase: surE.
(2) Guanosine <=> Guanine. Guanosine + Orthophosphate <=> Guanine + alpha-D-Ribose 1-phosphate (R02147, EC 2.4.2.1). Catalysed by purine-nucleoside phosphorylase: BacF7301_24310; purine-nucleoside/S-methyl-5'-thioadenosine phosphorylase / adenosine deaminase: pgeF.
(3) Guanine => Xanthine. Guanine + H2O <=> Xanthine + Ammonia (R01676, EC 3.5.4.3). Catalysed by guanine deaminase: BacF7301_15275.
(4) Xanthine => Urate. Reaction R02103 or R02107. No gene is listed for this step.

Further reactions:
  D-Ribose 5-phosphate => 5-Phospho-alpha-D-ribose 1-diphosphate. ATP + D-Ribose 5-phosphate <=> AMP + 5-Phospho-alpha-D-ribose 1-diphosphate (R01049, EC 2.7.6.1). Catalysed by ribose-phosphate pyrophosphokinase: BacF7301_18845.
  1-(5'-Phosphoribosyl)-5-amino-4-imidazolecarboxamide <=> 5-Amino-4-imidazolecarboxyamide. 1-(5'-Phosphoribosyl)-5-amino-4-imidazolecarboxamide + Diphosphate <=> 5-Amino-4-imidazolecarboxyamide + 5-Phospho-alpha-D-ribose 1-diphosphate (R04378, EC 2.4.2.7). Catalysed by adenine phosphoribosyltransferase: BacF7301_05540.
  AMP => Adenine. AMP + H2O <=> Adenine + D-Ribose 5-phosphate (R00182, EC 3.2.2.4). Catalysed by AMP nucleosidase: BacF7301_18235.
  Hypoxanthine => IMP. IMP + Diphosphate <=> Hypoxanthine + 5-Phospho-alpha-D-ribose 1-diphosphate (R01132, EC 2.4.2.8). Catalysed by hypoxanthine phosphoribosyltransferase: hpt (BacF7301_11755).
  Adenine <=> Deoxyadenosine. Deoxyadenosine + Orthophosphate <=> Adenine + 2-Deoxy-D-ribose 1-phosphate (R02557, EC 2.4.2.1). Catalysed by purine-nucleoside phosphorylase: BacF7301_24310.
  dAMP <=> dADP. ATP + dAMP <=> ADP + dADP (R01547, EC 2.7.4.3). Catalysed by adenylate kinase: BacF7301_11760.
  dAMP <=> Deoxyadenosine. dAMP + H2O <=> Deoxyadenosine + Orthophosphate (R02088, EC 3.1.3.5). Catalysed by 5'-nucleotidase: BacF7301_01330; 5'/3'-nucleotidase: surE.
  Deoxyadenosine => Deoxyinosine. Deoxyadenosine + H2O <=> Deoxyinosine + Ammonia (R02556, EC 3.5.4.4). Catalysed by adenosine deaminase: BacF7301_08385.
  Deoxyinosine <=> Hypoxanthine. Deoxyinosine + Orthophosphate <=> Hypoxanthine + 2-Deoxy-D-ribose 1-phosphate (R02748, EC 2.4.2.1). Catalysed by purine-nucleoside phosphorylase: BacF7301_24310.
  AMP <=> Adenine. AMP + Diphosphate <=> Adenine + 5-Phospho-alpha-D-ribose 1-diphosphate (R00190, EC 2.4.2.7). Catalysed by adenine phosphoribosyltransferase: BacF7301_05540.
  Adenosine <=> Adenine. Adenosine + Orthophosphate <=> Adenine + alpha-D-Ribose 1-phosphate (R01561, EC 2.4.2.1). Catalysed by purine-nucleoside phosphorylase: BacF7301_24310; purine-nucleoside/S-methyl-5'-thioadenosine phosphorylase / adenosine deaminase: pgeF.
  Xanthine => Xanthosine 5'-phosphate. Xanthosine 5'-phosphate + Diphosphate <=> Xanthine + 5-Phospho-alpha-D-ribose 1-diphosphate (R02142, EC 2.4.2.22, 2.4.2.8). Catalysed by hypoxanthine phosphoribosyltransferase: hpt; xanthine phosphoribosyltransferase: xpt (BacF7301_15930).
  Xanthosine 5'-phosphate => Xanthosine. Xanthosine 5'-phosphate + H2O <=> Xanthosine + Orthophosphate (R02719, EC 3.1.3.5). Catalysed by 5'-nucleotidase: BacF7301_01330; 5'/3'-nucleotidase: surE.
  Xanthosine <=> Xanthine. Xanthosine + Orthophosphate <=> Xanthine + alpha-D-Ribose 1-phosphate (R02297, EC 2.4.2.1). Catalysed by purine-nucleoside phosphorylase: BacF7301_24310.
  ADP => P1,P4-Bis(5'-adenosyl)tetraphosphate. ADP + ATP <=> Orthophosphate + P1,P4-Bis(5'-adenosyl)tetraphosphate (R00126, EC 2.7.7.53). Catalysed by ATP adenylyltransferase: BacF7301_13185.
  ATP => dATP. ATP + Formate <=> dATP + CO2 + H2O (R11634, EC 1.1.98.6). Catalysed by ribonucleoside-triphosphate reductase (formate): BacF7301_25060.
  Guanine => GMP. GMP + Diphosphate <=> Guanine + 5-Phospho-alpha-D-ribose 1-diphosphate (R01229, EC 2.4.2.22, 2.4.2.8). Catalysed by hypoxanthine phosphoribosyltransferase: hpt; xanthine phosphoribosyltransferase: xpt.
  dGTP => dGMP. dGTP + H2O <=> dGMP + Diphosphate (R01855, EC 3.6.1.-). Catalysed by XTP/dITP diphosphohydrolase: BacF7301_04760.
  dGMP <=> Deoxyguanosine. dGMP + H2O <=> Deoxyguanosine + Orthophosphate (R01968, EC 3.1.3.5). Catalysed by 5'-nucleotidase: BacF7301_01330; 5'/3'-nucleotidase: surE.
  dGMP <=> dGDP. ATP + dGMP <=> ADP + dGDP (R02090, EC 2.7.4.8). Catalysed by guanylate kinase: gmk.
  N6-Succino-2-amino-2'-deoxyadenylate => dZMP. N6-Succino-2-amino-2'-deoxyadenylate <=> dZMP + Fumarate (R12851, EC 4.3.2.2). Catalysed by adenylosuccinate lyase: purB.
  dZMP => dZDP. dZMP + ATP <=> dZDP + ADP (R12852, EC 2.7.4.8). Catalysed by guanylate kinase: gmk.
  dZDP => dZTP. dZDP + ATP <=> dZTP + ADP (R12853, EC 2.7.4.6). Catalysed by nucleoside-diphosphate kinase: ndk.
  Deoxyguanosine <=> Guanine. Deoxyguanosine + Orthophosphate <=> Guanine + 2-Deoxy-D-ribose 1-phosphate (R01969, EC 2.4.2.1). Catalysed by purine-nucleoside phosphorylase: BacF7301_24310.
  dGTP => Deoxyguanosine. dGTP + H2O <=> Deoxyguanosine + Triphosphate (R01856, EC 3.1.5.1). Catalysed by dGTPase: BacF7301_06740.
  GTP => Guanosine 3'-diphosphate 5'-triphosphate. ATP + GTP <=> AMP + Guanosine 3'-diphosphate 5'-triphosphate (R00429, EC 2.7.6.5). Catalysed by GTP diphosphokinase / guanosine-3',5'-bis(diphosphate) 3'-diphosphatase: BacF7301_09835, BacF7301_19325.
  Guanosine 3'-diphosphate 5'-triphosphate <=> Guanosine 3',5'-bis(diphosphate). Guanosine 3'-diphosphate 5'-triphosphate + H2O <=> Guanosine 3',5'-bis(diphosphate) + Orthophosphate (R03409, EC 3.6.1.11, 3.6.1.40). Catalysed by exopolyphosphatase / guanosine-5'-triphosphate,3'-diphosphate pyrophosphatase: BacF7301_20510.
  Guanosine 3',5'-bis(diphosphate) <=> GDP. Guanosine 3',5'-bis(diphosphate) + H2O <=> GDP + Diphosphate (R00336, EC 3.1.7.2). Catalysed by GTP diphosphokinase / guanosine-3',5'-bis(diphosphate) 3'-diphosphatase: BacF7301_09835, BacF7301_19325.
  GTP => dGTP. GTP + Formate <=> dGTP + CO2 + H2O (R11633, EC 1.1.98.6). Catalysed by ribonucleoside-triphosphate reductase (formate): BacF7301_25060.
  IDP <=> ITP. ATP + IDP <=> ADP + ITP (R00722, EC 2.7.4.6). Catalysed by nucleoside-diphosphate kinase: ndk.
  ITP => IMP. ITP + H2O <=> IMP + Diphosphate (R00720, EC 3.6.1.66). Catalysed by XTP/dITP diphosphohydrolase: BacF7301_04760.
  alpha-D-Ribose 1-phosphate <=> D-Ribose 5-phosphate (R01057, EC 5.4.2.2). Catalysed by phosphoglucomutase: BacF7301_22730.
  XTP => Xanthosine 5'-phosphate. XTP + H2O <=> Xanthosine 5'-phosphate + Diphosphate (R02720, EC 3.6.1.66). Catalysed by XTP/dITP diphosphohydrolase: BacF7301_04760.
  dIDP <=> dITP. ATP + dIDP <=> ADP + dITP (R03530, EC 2.7.4.6). Catalysed by nucleoside-diphosphate kinase: ndk.
  dITP => 2'-Deoxyinosine 5'-phosphate. dITP + H2O <=> 2'-Deoxyinosine 5'-phosphate + Diphosphate (R03531, EC 3.6.1.66). Catalysed by XTP/dITP diphosphohydrolase: BacF7301_04760.
  2',3'-Cyclic AMP => 3'-AMP. 2',3'-Cyclic AMP + H2O <=> 3'-AMP (R03537, EC 3.1.4.16). Catalysed by 2',3'-cyclic-nucleotide 2'-phosphodiesterase / 3'-nucleotidase: BacF7301_16580.
  3'-AMP => Adenosine. 3'-AMP + H2O <=> Adenosine + Orthophosphate (R01562, EC 3.1.3.6). Catalysed by 2',3'-cyclic-nucleotide 2'-phosphodiesterase / 3'-nucleotidase: BacF7301_16580; 5'/3'-nucleotidase: surE.
  2',3'-Cyclic GMP => Guanosine 3'-phosphate. 2',3'-Cyclic GMP + H2O <=> Guanosine 3'-phosphate (R05135, EC 3.1.4.16). Catalysed by 2',3'-cyclic-nucleotide 2'-phosphodiesterase / 3'-nucleotidase: BacF7301_16580.
  Guanosine 3'-phosphate => Guanosine. Guanosine 3'-phosphate + H2O <=> Guanosine + Orthophosphate (R02148, EC 3.1.3.6). Catalysed by 2',3'-cyclic-nucleotide 2'-phosphodiesterase / 3'-nucleotidase: BacF7301_16580; 5'/3'-nucleotidase: surE.
  Sulfate => Adenylyl sulfate. ATP + Sulfate <=> Diphosphate + Adenylyl sulfate (R00529, EC 2.7.7.4). Catalysed by sulfate adenylyltransferase subunit 1: cysN (BacF7301_15870); sulfate adenylyltransferase subunit 2: cysD (BacF7301_15865).
  Adenylyl sulfate => 3'-Phosphoadenylyl sulfate. ATP + Adenylyl sulfate <=> ADP + 3'-Phosphoadenylyl sulfate (R00509, EC 2.7.1.25). Catalysed by adenylylsulfate kinase: cysC (BacF7301_15860).
  Adenylyl sulfate => P1,P4-Bis(5'-adenosyl)tetraphosphate. Adenylyl sulfate + ATP <=> Sulfate + P1,P4-Bis(5'-adenosyl)tetraphosphate (R01618, EC 2.7.7.53). Catalysed by ATP adenylyltransferase: BacF7301_13185.

Modules complete in this genome:
  Adenine ribonucleotide biosynthesis, IMP => ADP,ATP (M00049)
  Guanine ribonucleotide biosynthesis, IMP => GDP,GTP (M00050)
  PRPP biosynthesis, ribose-5P => PRPP (M00005)
